A KEGG organism pathway
Organism: Rhizobium binae (Prokaryotes > Bacteria > Alphaproteobacteria > Rhizobium)
Genes are placed on KEGG's reference pathway by orthology. The organism may not use every step.

Reactions:
- Geranylgeranyl diphosphate => Prephytoene diphosphate. 2 Geranylgeranyl diphosphate <=> Diphosphate + Prephytoene diphosphate (R02065, EC 2.5.1.32). Catalysed by 15-cis-phytoene synthase: J2J99_09520.
- Prephytoene diphosphate => 15-cis-Phytoene. Prephytoene diphosphate <=> Diphosphate + 15-cis-Phytoene (R04218, EC 2.5.1.32). Catalysed by 15-cis-phytoene synthase: J2J99_09520.
- Prephytoene diphosphate => 15-cis-Phytoene. Prephytoene diphosphate <=> all-trans-Phytoene + Diphosphate (R07270, EC 2.5.1.32). Catalysed by 15-cis-phytoene synthase: J2J99_09520.

This pathway is Carotenoid biosynthesis - Rhizobium binae.
KEGG pathway rbq00906
Class: Metabolism > Metabolism of terpenoids and polyketides
